Organism: Mus musculus. Proteins placed by automatic annotation (unreviewed entries).

Sub-pathway: N-formimidoyl-L-glutamate from L-histidine
Step 2 of 3: urocanate hydratase (EC 4.2.1.49). Genes: Uroc1 (Q3UEL5)
  4-imidazolone-5-propanoate = trans-urocanate + H2O [RHEA:13101]

Not placed at a step:
Other members. Genes: Uroc1 (F6V835)

Pathway: L-histidine degradation into L-glutamate (amino-acid degradation) in Mus musculus.
